Pathway: Glycosphingolipid biosynthesis - globo and isoglobo series - Dipodomys ordii (Ord's kangaroo rat)
KEGG pathway dord00603
Organism: Dipodomys ordii (Ord's kangaroo rat) (Eukaryotes > Animals > Mammals > Rodents)
The steps and any description are KEGG's general ones. This genome's genes are matched to them by orthology.
Class: Metabolism > Glycan biosynthesis and metabolism

[Glycosphingolipid biosynthesis, globo-series, LacCer => Gb4Cer (module M00068, complete in this genome)]
1. Lactosylceramide => Globotriaosylceramide. UDP-D-galactose + Lactosylceramide <=> UDP + Globotriaosylceramide (R05960, EC 2.4.1.228). Catalysed by lactosylceramide 4-alpha-galactosyltransferase: A4galt (105992037).
2. Globotriaosylceramide => Globoside. UDP-N-acetyl-D-galactosamine + Globotriaosylceramide <=> UDP + Globoside (R05962, EC 2.4.1.79). Catalysed by galactosylgalactosylglucosylceramide beta-D-acetylgalactosaminyltransferase: B3galnt1 (105985632).

[Further reactions]
* Lactosylceramide => iGb3-Cer. UDP-D-galactose + Lactosylceramide <=> UDP + iGb3-Cer (R11320, EC 2.4.1.87). Catalysed by alpha-1,3-galactosyltransferase 2: A3galt2 (105988804).
* iGb3-Cer => iGb4-Cer. UDP-N-acetyl-D-galactosamine + iGb3-Cer <=> UDP + iGb4-Cer (R11321, EC 2.4.1.79). Catalysed by galactosylgalactosylglucosylceramide beta-D-acetylgalactosaminyltransferase: B3galnt1.
* iGb4-Cer => (Gal)2 (GalNAc)2 (Glc)1 (Cer)1. UDP-N-acetyl-D-galactosamine + iGb4-Cer <=> UDP + G02977 (R11322, EC 2.4.1.88). Catalysed by globoside alpha-N-acetylgalactosaminyltransferase: Gbgt1 (105989368).
* Globotriaosylceramide => Lactosylceramide. H2O + Globotriaosylceramide <=> D-Galactose + Lactosylceramide (R05961, EC 3.2.1.22). Catalysed by alpha-galactosidase: Gla (105999934).
* Globoside => Globotriaosylceramide. H2O + Globoside <=> N-Acetyl-D-galactosamine + Globotriaosylceramide (R05963, EC 3.2.1.52). Catalysed by hexosaminidase: Hexa (105982524), Hexb (105992375).
* Globoside => Galactosylgloboside. UDP-D-galactose + Globoside <=> UDP + Galactosylgloboside (R05964, EC 2.4.1.-). Catalysed by beta-1,3-galactosyltransferase 5: B3galt5 (105993996).
* (Gal)4 (GalNAc)1 (Glc)1 (GlcNAc)1 (Cer)1 => (Gal)4 (GalNAc)1 (Glc)1 (GlcNAc)1 (LFuc)1 (Cer)1. GDP-L-fucose + G00103 <=> GDP + G00104 (R05904, EC 2.4.1.152). Catalysed by 4-galactosyl-N-acetylglucosaminide 3-alpha-L-fucosyltransferase: Fut9 (105985940).
* Galactosylgloboside => Monosialylgalactosylgloboside. CMP-N-acetylneuraminate + Galactosylgloboside <=> CMP + Monosialylgalactosylgloboside (R05967, EC 2.4.3.2). Catalysed by beta-galactoside alpha-2,3-sialyltransferase (sialyltransferase 4A): St3gal1 (105992352); beta-galactoside alpha-2,3-sialyltransferase (sialyltransferase 4B): St3gal2 (105983192).
* Monosialylgalactosylgloboside => V3(NeuAc)2-Gb5Cer. Monosialylgalactosylgloboside + CMP-N-acetylneuraminate <=> V3(NeuAc)2-Gb5Cer + CMP (R13175, EC 2.4.3.8). Catalysed by alpha-N-acetylneuraminate alpha-2,8-sialyltransferase (sialyltransferase 8A): St8sia1 (105992241).
* Galactosylgloboside => Globo-H. GDP-L-fucose + Galactosylgloboside <=> GDP + Globo-H (R05968, EC 2.4.1.69). Catalysed by galactoside 2-L-fucosyltransferase 1/2: 105994138, 105994139, 105994140, 105994357, 105994359, Fut1 (105994380).
* Globo-H => Globo-A. Globo-H + UDP-N-acetyl-D-galactosamine <=> Globo-A + UDP (R13171, EC 2.4.1.40). Catalysed by histo-blood group ABO system transferase: 105989363, 105995629.
* Globo-H => Globo-B. Globo-H + UDP-D-galactose <=> Globo-B + UDP (R13172, EC 2.4.1.37). Catalysed by histo-blood group ABO system transferase: 105989363, 105995629.
* Globoside => Forssman antigen. UDP-N-acetyl-D-galactosamine + Globoside <=> UDP + Forssman antigen (R05965, EC 2.4.1.88). Catalysed by globoside alpha-N-acetylgalactosaminyltransferase: Gbgt1.
* Forssman antigen => Globoside. H2O + Forssman antigen <=> N-Acetyl-D-galactosamine + Globoside (R05966, EC 3.2.1.49). Catalysed by alpha-N-acetylgalactosaminidase: Naga (105992105).
* Globoside => IV4-alpha-Gal-Gb4Cer. UDP-D-galactose + Globoside <=> UDP + IV4-alpha-Gal-Gb4Cer (R11376, EC 2.4.1.228). Catalysed by lactosylceramide 4-alpha-galactosyltransferase: A4galt.
* IV4-alpha-Gal-Gb4Cer => NORint. UDP-N-acetyl-D-galactosamine + IV4-alpha-Gal-Gb4Cer <=> UDP + NORint (R11379, EC 2.4.1.79). Catalysed by galactosylgalactosylglucosylceramide beta-D-acetylgalactosaminyltransferase: B3galnt1.
* NORint => NOR2 antigen. UDP-D-galactose + NORint <=> UDP + NOR2 antigen (R11377, EC 2.4.1.228). Catalysed by lactosylceramide 4-alpha-galactosyltransferase: A4galt.

[Modules complete in this genome]
* Glycosphingolipid biosynthesis, globo-series, LacCer => Gb4Cer (M00068)
